C5-Branched dibasic acid metabolism - Serratia liquefaciens
KEGG pathway slq00660
Organism: Serratia liquefaciens (Prokaryotes > Bacteria > Enterobacteria > Serratia)
Projected from a reference pathway through KEGG orthologs, so not all of it need apply to this organism.
Only part of this genome's gene assignments is listed here.
Class: Metabolism > Carbohydrate metabolism

## Isoleucine biosynthesis, pyruvate => 2-oxobutanoate (module M00535, partly present)
Step 1: Pyruvate => (R)-2-Methylmalate. Reaction R07399.
Step 2: (R)-2-Methylmalate <=> 2-Methylmaleate. (R)-2-Methylmalate <=> 2-Methylmaleate + H2O (R03896, EC 4.2.1.35). Catalysed by 3-isopropylmalate/(R)-2-methylmalate dehydratase large subunit: M495_03075; 3-isopropylmalate/(R)-2-methylmalate dehydratase small subunit: leuD (M495_03070).
Step 3: 2-Methylmaleate <=> D-erythro-3-Methylmalate. 2-Methylmaleate + H2O <=> D-erythro-3-Methylmalate (R03898, EC 4.2.1.35). Catalysed by 3-isopropylmalate/(R)-2-methylmalate dehydratase large subunit: M495_03075; 3-isopropylmalate/(R)-2-methylmalate dehydratase small subunit: leuD.
Step 4: D-erythro-3-Methylmalate <=> 2-Oxobutanoate. 2-Oxobutanoate + CO2 + NADH + H+ <=> D-erythro-3-Methylmalate + NAD+ (R00994, EC 1.1.1.85). Catalysed by 3-isopropylmalate dehydrogenase: M495_03080.

## Further reactions
* Pyruvate => Parapyruvate. Parapyruvate <=> 2 Pyruvate (R00008, EC 4.1.3.17). Catalysed by 4-hydroxy-4-methyl-2-oxoglutarate aldolase: M495_16775.
* Pyruvate => (S)-2-Acetolactate. (S)-2-Acetolactate + CO2 <=> 2 Pyruvate (R00226, EC 2.2.1.6). Catalysed by acetolactate synthase I/II/III large subunit: M495_03030, M495_03100, M495_16915, M495_17685, M495_20660, M495_23840; acetolactate synthase I/III small subunit: M495_03025, ilvH (M495_03105); acetolactate synthase II small subunit: ilvM (M495_23835).
* (S)-2-Acetolactate => (R)-Acetoin. (S)-2-Acetolactate <=> (R)-Acetoin + CO2 (R02948, EC 4.1.1.5). Catalysed by acetolactate decarboxylase: M495_17690.
* Itaconate <=> Itaconyl-CoA. ATP + Itaconate + CoA <=> ADP + Orthophosphate + Itaconyl-CoA (R02404, EC 6.2.1.5). Catalysed by succinyl-CoA synthetase alpha subunit: M495_05720; succinyl-CoA synthetase beta subunit: sucC (M495_05715).
* (3S)-Citramalyl-CoA <=> Pyruvate. (3S)-Citramalyl-CoA <=> Acetyl-CoA + Pyruvate (R00237, EC 4.1.3.25). Catalysed by (S)-citramalyl-CoA lyase: M495_15450.
* (3S)-Citramalyl-CoA <=> Itaconyl-CoA. (3S)-Citramalyl-CoA <=> Itaconyl-CoA + H2O (R02491, EC 4.2.1.56). Catalysed by itaconyl-CoA hydratase: M495_15430.
